One subsystem of EMBL GEMs Prevotella scopos JCM 17725 W2052, a genome-scale metabolic model of Prevotella scopos JCM 17725 W2052: 5 reactions and 1 gene.
The model file names no subsystems; reactions are grouped by the subsystem or pathway that their identifiers have in BiGG, VMH, KEGG or MetaCyc, so a group may be only a fragment of its pathway.

1. Acetyl CoA C acyltransferase  decanoyl CoA, EC 2.3.1.16
   Acetyl-CoA + Decanoyl CoA ⇌ 3-Oxododecanoyl-CoA + CoA  (cytosol)

2. Acetyl CoA C acyltransferase  dodecanoyl CoA
   Acetyl-CoA + Dodecanoyl CoA n C120CoA ⇌ 3-Oxotetradecanoyl-CoA + CoA  (cytosol)

3. Acyl CoA dehydrogenase  2 methylbutnoyl CoA, EC 1.3.99.2
   O2 + 2 2-Methylbutanoyl-CoA → 2 H2O + 2 Trans-2-Methylbut-2-enoyl-CoA  (cytosol)

4. Acyl CoA dehydrogenase  decanoyl CoA, EC 1.1.1, 1.3.99.3
   NAD+ + Decanoyl CoA ⇌ Trans-Dec-2-enoyl-CoA + H+ + NADH  (cytosol)
   Genes: WP_025837869.1

5. Acyl CoA dehydrogenase  dodecanoyl CoA
   NAD+ + Dodecanoyl CoA n C120CoA ⇌ H+ + NADH + Trans Dodec 2 enoyl CoA  (cytosol)
   Genes: WP_025837869.1

Subsystem: Lipids